L-threonine biosynthesis in Mizugakiibacter sediminis

Class: Amino-acid biosynthesis. Proteins placed by automatic annotation (unreviewed entries).

Sub-pathway: L-threonine from L-aspartate
Step 2 of 5: aspartate-semialdehyde dehydrogenase (EC 1.2.1.11). Genes: asd (MBSD_n0265, A0A0K8QKG6)
  L-aspartate 4-semialdehyde + phosphate + NADP(+) = 4-phospho-L-aspartate + NADPH + H(+) [RHEA:24284]
Step 3 of 5: homoserine dehydrogenase (EC 1.1.1.3). Genes: MBSD_n2423 (A0A0K8QRT3)
  L-homoserine + NAD(+) = L-aspartate 4-semialdehyde + NADH + H(+) [RHEA:15757]
  L-homoserine + NADP(+) = L-aspartate 4-semialdehyde + NADPH + H(+) [RHEA:15761]
Step 4 of 5: homoserine kinase (EC 2.7.1.39). Genes: thrB (MBSD_n2244, A0A0K8QPV0)
  L-homoserine + ATP = O-phospho-L-homoserine + ADP + H(+) [RHEA:13985]

Not placed at a step:
Other members. Genes: MBSD_n1954 (A0A0K8QP42)
